Receptor: unc-5
Organism: Drosophila melanogaster
Protein name: Netrin receptor unc-5

Ligands in cell-cell communication lists:
1. BthD (Selenoprotein BthD): listed by FlyPhoneDB2; other; low rank; prediction
2. CG12056 (Neuferricin homolog): listed by FlyPhoneDB2; other; low rank; prediction
3. CG42780: listed by FlyPhoneDB2; other; low rank; prediction
4. NetB (Netrin-B): listed by FlyPhoneDB2; other; moderate rank; prediction